A KEGG organism pathway
Organism: Cloacibacterium normanense (Prokaryotes > Bacteria > Bacteroidota > Cloacibacterium)
Derived from the reference map by orthology, which does not show that the pathway is active here.
Only part of this genome's gene assignments is listed here.

## Reactions
* 15-cis-Phytoene => all-trans-Phytofluene. 15-cis-Phytoene + Acceptor <=> all-trans-Phytofluene + Reduced acceptor (R09692, EC 1.3.99.28, 1.3.99.29, 1.3.99.31). Catalysed by phytoene desaturase: crtI (EB819_06265).
* all-trans-Phytofluene => all-trans-zeta-Carotene. all-trans-Phytofluene + Acceptor <=> all-trans-zeta-Carotene + Reduced acceptor (R04787, EC 1.3.99.28, 1.3.99.29, 1.3.99.31). Catalysed by phytoene desaturase: crtI.
* all-trans-zeta-Carotene => all-trans-Neurosporene. all-trans-zeta-Carotene + Reduced acceptor + Oxygen <=> all-trans-Neurosporene + 2 H2O + Acceptor (R04798, EC 1.3.99.26, 1.3.99.28, 1.3.99.31). Catalysed by phytoene desaturase: crtI.
* all-trans-Neurosporene => Lycopene. all-trans-Neurosporene + Reduced acceptor + Oxygen <=> Lycopene + Acceptor + 2 H2O (R04800, EC 1.3.99.26, 1.3.99.31). Catalysed by phytoene desaturase: crtI.

Name of this pathway: Carotenoid biosynthesis - Cloacibacterium normanense
KEGG pathway cnr00906
Class: Metabolism > Metabolism of terpenoids and polyketides
